A KEGG organism pathway
Organism: Peribacillus sp. R9-11 (Prokaryotes > Bacteria > Bacilli > Peribacillus)
Projected from a reference pathway through KEGG orthologs, so not all of it need apply to this organism.

Reactions
  4-Methylcatechol => 2-Hydroxy-5-methyl-cis,cis-muconic semialdehyde. 4-Methylcatechol + Oxygen <=> 2-Hydroxy-5-methyl-cis,cis-muconic semialdehyde (R05295, EC 1.13.11.2). Catalysed by catechol 2,3-dioxygenase: RE409_02260, RE409_21850.
  2-Hydroxy-5-methyl-cis,cis-muconate <=> 2-Oxo-5-methyl-cis-muconate (R05389, EC 5.3.2.6). Catalysed by 4-oxalocrotonate tautomerase: RE409_26870, RE409_29415.
  2,3-Dihydroxytoluene => 2-Hydroxy-6-keto-2,4-heptadienoate. 2,3-Dihydroxytoluene + Oxygen <=> 2-Hydroxy-6-keto-2,4-heptadienoate (R04089, EC 1.13.11.2). Catalysed by catechol 2,3-dioxygenase: RE409_02260, RE409_21850.

Name of this pathway: Xylene degradation - Peribacillus sp. R9-11
KEGG pathway peri00622
Class: Metabolism > Xenobiotics biodegradation and metabolism
